Organism: Fictibacillus arsenicus. Proteins placed by automatic annotation (unreviewed entries).

Sub-pathway: L-tryptophan from chorismate
Step 1 of 5: anthranilate synthase (EC 4.1.3.27). Genes: trpE (ABE41_016265, A0A1B1Z830)
  chorismate + L-glutamine = anthranilate + pyruvate + L-glutamate + H(+) [RHEA:21732]
Step 2 of 5: anthranilate phosphoribosyltransferase (EC 2.4.2.18). Genes: trpD (ABE41_011820, A0A1B1Z5H8)
  N-(5-phospho-beta-D-ribosyl)anthranilate + diphosphate = 5-phospho-alpha-D-ribose 1-diphosphate + anthranilate [RHEA:11768]
Step 3 of 5: phosphoribosylanthranilate isomerase (EC 5.3.1.24). Genes: trpF (ABE41_011810, A0A1B1Z5Q6)
  N-(5-phospho-beta-D-ribosyl)anthranilate = 1-(2-carboxyphenylamino)-1-deoxy-D-ribulose 5-phosphate [RHEA:21540]
Step 4 of 5: indole-3-glycerol-phosphate synthase (EC 4.1.1.48). Genes: trpC (ABE41_011815, A0A1B1Z5D6)
  1-(2-carboxyphenylamino)-1-deoxy-D-ribulose 5-phosphate + H(+) = (1S,2R)-1-C-(indol-3-yl)glycerol 3-phosphate + CO2 + H2O [RHEA:23476]
Step 5 of 5: tryptophan synthase (EC 4.2.1.20). Genes: trpB (ABE41_011805, A0A1B1Z5C1), trpA (ABE41_011800, A0A1B1Z5J7)
  (1S,2R)-1-C-(indol-3-yl)glycerol 3-phosphate + L-serine = D-glyceraldehyde 3-phosphate + L-tryptophan + H2O [RHEA:10532]

Pathway: L-tryptophan biosynthesis (amino-acid biosynthesis) in Fictibacillus arsenicus.
